Pathway: Starch and sucrose metabolism - Pseudomonas tritici
KEGG pathway ptrt00500
Organism: Pseudomonas tritici (Prokaryotes > Bacteria > other Gammaproteobacteria > Pseudomonas)
The steps and any description are KEGG's general ones. This genome's genes are matched to them by orthology.
Class: Metabolism > Carbohydrate metabolism

Trehalose biosynthesis, D-glucose-1P => trehalose (module M00565, partly present)
(1) D-Glucose 1-phosphate => ADP-glucose. Reaction R00948. No gene is listed for this step.
(2) ADP-glucose => Amylose. ADP-glucose + Amylose <=> ADP + Amylose (R02421, EC 2.4.1.21). Catalysed by starch synthase: glgA (HU722_0015945).
(3) Amylose <=> Starch (R02110, EC 2.4.1.18). Catalysed by 1,4-alpha-glucan branching enzyme: glgB (HU722_0013660).
(4) Starch => Maltodextrin. Starch + n H2O <=> (n+1) Maltodextrin (R11261, EC 3.2.1.68). Catalysed by isoamylase: glgX (HU722_0015970).
(5) Maltodextrin <=> 1-alpha-D-[(1->4)-alpha-D-Glucosyl](n-1)-alpha-D-glucopyranoside (R01824, EC 5.4.99.15). Catalysed by (1->4)-alpha-D-glucan 1-alpha-D-glucosylmutase: HU722_0015960.
(6) 1-alpha-D-[(1->4)-alpha-D-Glucosyl](n-1)-alpha-D-glucopyranoside => alpha,alpha-Trehalose. 1-alpha-D-[(1->4)-alpha-D-Glucosyl](n-1)-alpha-D-glucopyranoside + H2O <=> alpha,alpha-Trehalose + Maltodextrin (R11256, EC 3.2.1.141). Catalysed by maltooligosyltrehalose trehalohydrolase: treZ (HU722_0015950).

Glycogen degradation, glycogen => glucose-6P (module M00855, partly present)
(1) Starch => D-Glucose 1-phosphate. Starch + Orthophosphate <=> Amylose + D-Glucose 1-phosphate (R02111, EC 2.4.1.1). Catalysed by glycogen phosphorylase: HU722_0002665; 4-alpha-glucanotransferase: malQ (HU722_0015955).
(2) D-Glucose 1-phosphate <=> D-Glucose 6-phosphate (R08639, EC 5.4.2.2). Catalysed by phosphoglucomutase: pgm (HU722_0014330); phosphomannomutase / phosphoglucomutase: HU722_0000120.

Further reactions
D-Glucose 1-phosphate => UDP-glucose. UTP + D-Glucose 1-phosphate <=> Diphosphate + UDP-glucose (R00289, EC 2.7.7.9). Catalysed by UTP--glucose-1-phosphate uridylyltransferase: galU (HU722_0015470).
D-Glucose => D-Glucose 6-phosphate. ATP + D-Glucose <=> ADP + D-Glucose 6-phosphate (R00299, EC 2.7.1.2). Catalysed by glucokinase: HU722_0023680.
D-Glucose 6-phosphate <=> D-Fructose 6-phosphate (R00771, EC 5.3.1.9). Catalysed by glucose-6-phosphate isomerase: pgi (HU722_0025000).
alpha,alpha'-Trehalose 6-phosphate => D-Glucose + D-Glucose 6-phosphate. H2O + alpha,alpha'-Trehalose 6-phosphate <=> D-Glucose + D-Glucose 6-phosphate (R00837, EC 3.2.1.93). Catalysed by trehalose-6-phosphate hydrolase: treC (HU722_0024055).
alpha,alpha-Trehalose => alpha,alpha'-Trehalose 6-phosphate. alpha,alpha-Trehalose + Protein N(pi)-phospho-L-histidine <=> alpha,alpha'-Trehalose 6-phosphate + Protein histidine (R02780, EC 2.7.1.201). Catalysed by trehalose PTS system EIIBC or EIIBCA component: treP (HU722_0024060).
alpha-Maltose 1-phosphate => Amylose. alpha-Maltose 1-phosphate + Amylose(n) <=> Orthophosphate + Amylose(n+2) (R09994, EC 2.4.99.16). Catalysed by starch synthase (maltosyl-transferring): HU722_0013650.
Cellobiose => D-Glucose. Cellobiose + H2O <=> 2 D-Glucose (R00306, EC 3.2.1.21). Catalysed by beta-glucosidase: HU722_0019100, bglX (HU722_0008030).
Cellobiose => 6-Phospho-beta-D-glucosyl-(1,4)-D-glucose. Protein N(pi)-phospho-L-histidine + Cellobiose <=> Protein histidine + 6-Phospho-beta-D-glucosyl-(1,4)-D-glucose (R11172, EC 2.7.1.205). Catalysed by cellobiose PTS system EIIC component: HU722_0016755.
Cellodextrin => Cellobiose + D-Glucose. Cellodextrin + (n-2) H2O <=> (n-2) D-Glucose + Cellobiose (R02887, EC 3.2.1.21). Catalysed by beta-glucosidase: HU722_0019100, bglX.
Starch <=> Dextrin + Maltose (R02112, EC 3.2.1.1). Catalysed by maltose alpha-D-glucosyltransferase / alpha-amylase: treS (HU722_0013655).
Maltose <=> alpha,alpha-Trehalose (R01557, EC 5.4.99.16). Catalysed by maltose alpha-D-glucosyltransferase / alpha-amylase: treS.
Maltose => D-Glucose + Amylose. Amylose + n D-Glucose <=> n Maltose (R05196, EC 2.4.1.25). Catalysed by 4-alpha-glucanotransferase: malQ.
Maltodextrin => Maltose. Maltodextrin + H2O <=> Maltose (R11262, EC 3.2.1.1). Catalysed by maltose alpha-D-glucosyltransferase / alpha-amylase: treS.
D-Fructose => D-Fructose 6-phosphate. ATP + D-Fructose <=> ADP + D-Fructose 6-phosphate (R00760, EC 2.7.1.4). Catalysed by fructokinase: HU722_0013545.
Sucrose => Levan + D-Glucose. D-Glucose + Levan <=> Sucrose + Levan (R05140, EC 2.4.1.10). Catalysed by levansucrase: HU722_0011780.
beta-D-Glucoside => D-Glucose. beta-D-Glucoside + H2O <=> D-Glucose + ROH (R03527, EC 3.2.1.21). Catalysed by beta-glucosidase: HU722_0019100, bglX.
